Protein neddylation in Ooceraea biroi

Class: Protein modification. Proteins placed by automatic annotation (unreviewed entries).

Other members. Genes: X777_07293 (A0A026WAQ0), X777_14374 (A0A026WUW0)
